L-cysteine biosynthesis in Fukomys damarensis

Class: Amino-acid biosynthesis. Proteins placed by automatic annotation (unreviewed entries).

Sub-pathway: L-cysteine from L-homocysteine and L-serine
Step 1 of 2: cystathionine beta-synthase (EC 4.2.1.22). Genes: H920_10511 (A0A091DAP2)
  L-homocysteine + L-serine = L,L-cystathionine + H2O [RHEA:10112]
Step 2 of 2: cystathionine gamma-lyase (EC 4.4.1.1); homocysteine desulfhydrase (EC 4.4.1.2). Genes: H920_15394 (A0A091CUM0)
  L,L-cystathionine + H2O = 2-oxobutanoate + L-cysteine + NH4(+) [RHEA:14005]
  L-homoserine = 2-oxobutanoate + NH4(+) [RHEA:24923]
  L-cysteine + H2O = hydrogen sulfide + pyruvate + NH4(+) + H(+) [RHEA:24931]
  L-homocysteine + H2O = 2-oxobutanoate + hydrogen sulfide + NH4(+) + H(+) [RHEA:14501]
  L-selenocystathionine + H2O = L-selenocysteine + 2-oxobutanoate + NH4(+) [RHEA:31151]
